Organism: Rosa chinensis
Source: RchinensisCyc enzyme list, placed on PMN pathways by enzyme name (computationally predicted pathway/genome database)

Reactions in order:
1. geranylgeranyl diphosphate + NADPH + H+ => dihydrogeranylgeranyl diphosphate + NADP+ (EC 1.3.1)
   enzyme: geranylgeranyl diphosphate reductase, encoded by RcHm_v2.0_Chr1g0333811, RcHm_v2.0_Chr7g0181511
2. dihydrogeranylgeranyl diphosphate + NADPH + H+ => tetrahydrogeranylgeranyl diphosphate + NADP+ (EC 1.3.1)
   no enzyme is linked to this step in the database
3. tetrahydrogeranylgeranyl diphosphate + NADPH + H+ => phytyl diphosphate + NADP+ (EC 1.3.1)
   no enzyme is linked to this step in the database

Genes (2): RcHm_v2.0_Chr1g0333811, RcHm_v2.0_Chr7g0181511

Pathway name: phytyl diphosphate biosynthesis

Identifier: PWY-5063
Synonyms: phytyl pyrophosphate biosynthesis; phytyl-PP biosynthesis
Pathway class: Phytyl Diphosphate Biosynthesis
Part of: superpathway of phylloquinol biosynthesis
Linked pathways: phytyl diphosphate -> chlorophyll a biosynthesis I -> vitamin E biosynthesis (tocopherols) -> phylloquinol biosynthesis
Evidence in the reference record: author statement, computational
References: PMID 15568974

Summary (from the reference record of this pathway):
General information: The phytyl chain is an essential component in the structure of the diverse group of prenyllipids such as chlorophylls, tocopherols and phylloquinone [PMID 9492312]. The phytyl chain allows for the insertion of those compounds into the hydrophobic core of membranes such as the plastid membrane of chloroplasts and etioplasts. Two date, in the case of the formation of chlorophylls, two pathways of prenylation have been considered: a) the first concerns the prenylation of chlorophyllide a with geranylgeranyl diphosphate (GGPP) to form geranylgeranyl-chlorophyllide a, this latter being then converted through several successive steps of reduction to form chlorophyll a (see chlorophyll a biosynthesis II), and b) the second first converts geranylgeranyl diphosphate to phytyl diphosphate (phyPP, this pathway), this latter compound being prenylated to chlorophyllide a to form chlorophyll a. The former route was detected in plant etioplasts [PMID 7408876], whilst the second was reported in chloroplasts (where tocopherol [PMID 7447462] and phylloquinone [PMID 7274213] also appear to be using route of prenylation using preformed phyPP). Enzyme information: In Arabidopsis thaliana a multifunctional enzyme was shown to be able to catalyze the multiple reduction steps in both routes: GGPP to phyPP as well as GG-chlorophyllide a to chlorophyll a [PMID 9492312].
